Pathway: Phosphotransferase system (PTS) - Pasteurella aerogenes
KEGG pathway paet02060
Organism: Pasteurella aerogenes (Prokaryotes > Bacteria > other Gammaproteobacteria > unclassified Pasteurellaceae)
Derived from the reference map by orthology, which does not show that the pathway is active here.
Class: Environmental Information Processing > Membrane transport

## Interactions and regulation (reference wiring, genes placed by orthology)
  Key: -> activation, -| inhibition, => induced expression, =| repressed expression, --- binding, -+- dissociation, ..> indirect effect, -/- lost interaction, ... state change.
  ptsI -> ptsH (phosphorylation)
  ptsH -> crr; scrA; the complex of manZ_1/manZ_2 + manY_1/manY_2 + manX_1/manX_2 (phosphorylation)
  crr is linked to D-Glucose 6-phosphate (relation type not given)
  The complex of manZ_1/manZ_2 + manY_1/manY_2 + manX_1/manX_2 is linked to D-Mannose 6-phosphate (relation type not given)
  crr is linked to Maltose 6'-phosphate/D-Glucose 6-phosphate (relation type not given)
  scrA is linked to Sucrose 6-phosphate (relation type not given)
  crr is linked to Arbutin 6-phosphate/Salicin 6-phosphate/6-Phospho-beta-D-glucosyl-(1,4)-D-glucose (relation type not given)
  crr is linked to N-Acetylmuramic acid 6-phosphate (relation type not given)
  crr is linked to alpha,alpha'-Trehalose 6-phosphate (relation type not given)
  ptsI -> fruB/ptsH (phosphorylation)
  fruB/ptsH -> fruA (phosphorylation)
  D-Glucose is linked to crr (relation type not given)
  D-Mannose is linked to the complex of manZ_1/manZ_2 + manY_1/manY_2 + manX_1/manX_2 (relation type not given)
  fruK is linked to beta-D-Fructose 1,6-bisphosphate (relation type not given)
  Maltose/D-Glucose is linked to crr (relation type not given)
  Sucrose is linked to scrA (relation type not given)
  Arbutin/Salicin/Cellobiose is linked to crr (relation type not given)
  Nitrogen is linked to ptsN (relation type not given)
  alpha,alpha-Trehalose is linked to crr (relation type not given)
  N-Acetylmuramate is linked to crr (relation type not given)

## Genes
  ptsI (NCTC13378_00622): phosphoenolpyruvate-protein phosphotransferase [K08483; EC 2.7.3.9]
  ptsH (NCTC13378_00621): phosphocarrier protein HPr [K02784]
  crr (NCTC13378_00623): glucose-specific phosphotransferase enzyme IIA component [K02777; EC 2.7.1.-]
  scrA (NCTC13378_00174): PTS system sucrose-specific transporter subunit IIBC [K02810; EC 2.7.1.211]
  manX_1 (NCTC13378_00065): PTS system mannose-specific EIIAB component [K02794; EC 2.7.1.191]
  manX_2 (NCTC13378_00296): PTS system mannose-specific EIIAB component [K02794; EC 2.7.1.191]
  manY_1 (NCTC13378_00066): mannose permease IIC component [K02795]
  manY_2 (NCTC13378_00295): mannose permease IIC component [K02795]
  manZ_1 (NCTC13378_00067): mannose permease IID component [K02796]
  manZ_2 (NCTC13378_00294): mannose permease IID component [K02796]
  fruB (NCTC13378_01992): multiphosphoryl transfer protein [K11183; EC 2.7.1.202]
  fruA (NCTC13378_01994): PTS system fructose-specific transporter subunit IIBC [K02770; EC 2.7.1.202]
  fruK (NCTC13378_01993): 1-phosphofructokinase [K00882; EC 2.7.1.56]
  ptsN (NCTC13378_00258): nitrogen regulatory protein [K02806; EC 2.7.1.-]
